MapMan bin: RNA processing > organelle machinery > pre-mRNA splicing > mitochondrial RNA splicing > splicing factor (CFM9)
Species: Vanilla planifolia
Database: MapMan bin assignment (PLAZA 5.0)
Identifier: 16.11.4.2.7
Parent bin: RNA processing > organelle machinery > pre-mRNA splicing > mitochondrial RNA splicing

Genes assigned to this bin (1):
- HPP92_000950
